A KEGG organism pathway
Organism: Balaenoptera acutorostrata scammoni (minke whale) (Eukaryotes > Animals > Mammals > Artiodactyla)
Projected from a reference pathway through KEGG orthologs, so not all of it need apply to this organism.

Interactions and regulation (reference wiring, genes placed by orthology)
* The complex of EEA1 + RAB5A group (RAB5A, RAB5B, RAB5C, LOC102997545, LOC130708731, 103013898 [RAB5C]) binds PIK3C3.
* The complex of DYNC1H1 group (DYNC1H1, DYNC2H1, DYNC1I1, DYNC1I2, DYNC1LI1, DYNC1LI2) + RAB7A group (RAB7A, RAB7B, 103002418 [RAB7B], 103004928 [RAB7B], 103020603 [RAB7B]) + RILP binds the complex of TUBA4A group (TUBA4A, TUBA8, TUBAL3, TUBA1B, TUBA1A, TUBA1C, 103007507 [TUBA], 103018473 [TUBA], 103019471 [TUBA], 103020611 [TUBA]) + TUBB2B group (TUBB2B, TUBB6, TUBB1, TUBB, TUBB3, TUBB4B, TUBB4A, 102997662 [TUBB]).
* TUBA4A group binds TUBB2B group.

Genes
* PIK3C3 (103003736): phosphatidylinositol 3-kinase, catalytic subunit type 3 [K00914; EC 2.7.1.137]
* PIKFYVE (103019601): phosphoinositide kinase, FYVE-type zinc finger containing [K00921; EC 2.7.1.150]
* PIK3CA (103012691): phosphatidylinositol-4,5-bisphosphate 3-kinase catalytic subunit alpha [K00922; EC 2.7.1.153]
* PIK3CB (103012931): phosphatidylinositol-4,5-bisphosphate 3-kinase catalytic subunit beta [K00922; EC 2.7.1.153]
* PIK3CD (103014043): phosphatidylinositol-4,5-bisphosphate 3-kinase catalytic subunit delta [K00922; EC 2.7.1.153]
* ALPL (103006855): alkaline phosphatase, liver/bone/kidney [K01077; EC 3.1.3.1]
* ALPI (103007583): alkaline phosphatase, intestinal [K01077; EC 3.1.3.1]
* CTSG (103009512): cathepsin G [K01319; EC 3.4.21.20]
* 103010195: cathepsin G-like [K01319; EC 3.4.21.20]
* ELANE (103003856): elastase, neutrophil expressed [K01327; EC 3.4.21.37]
* PRTN3 (103017246): proteinase 3 [K01350; EC 3.4.21.76]
* CTSB (102999231): cathepsin B [K01363; EC 3.4.22.1]
* CTSL (103003105): cathepsin L [K01365; EC 3.4.22.15]
* LOC103009986 (103009986): cathepsin L1-like [K01365; EC 3.4.22.15]
* CTSS (103007667): cathepsin S [K01368; EC 3.4.22.27]
* CTSK (103008252): cathepsin K [K01371; EC 3.4.22.38]
* CTSD (103017977): cathepsin D [K01379; EC 3.4.23.5]
* MMP8 (103009475): matrix metallopeptidase 8 [K01402; EC 3.4.24.34]
* MMP9 (103016628): matrix metallopeptidase 9 [K01403; EC 3.4.24.35]
* DNM3 (102997247): dynamin 3 [K01528; EC 3.6.5.5]
* DNM1 (102999147): dynamin 1 [K01528; EC 3.6.5.5]
* ATP6V1H (103005586): V-type H+-transporting ATPase subunit H [K02144]
* ATP6V1A (103010870): ATPase H+ transporting V1 subunit A [K02145; EC 7.1.2.2]
* ATP6V0D1 (103007163): V-type H+-transporting ATPase subunit d [K02146]
* ATP6V0D2 (103008049): V-type H+-transporting ATPase subunit d [K02146]
* 102997552: V-type proton ATPase subunit B, brain isoform-like [K02147]
* 103003700: V-type proton ATPase subunit B, brain isoform-like [K02147]
* ATP6V1B1 (103008520): ATPase H+ transporting V1 subunit B1 [K02147]
* ATP6V1C1 (103000063): V-type H+-transporting ATPase subunit C [K02148]
* ATP6V1C2 (103001099): V-type H+-transporting ATPase subunit C [K02148]
* ATP6V1D (103004814): V-type H+-transporting ATPase subunit D [K02149]
* ATP6V1E2 (103003818): V-type H+-transporting ATPase subunit E [K02150]
* ATP6V1E1 (103014368): V-type H+-transporting ATPase subunit E [K02150]
* ATP6V1F (103000999): V-type H+-transporting ATPase subunit F [K02151]
* ATP6V1G2 (103006464): V-type H+-transporting ATPase subunit G [K02152]
* ATP6V1G3 (103017386): V-type H+-transporting ATPase subunit G [K02152]
* ATP6V1G1 (103019121): V-type H+-transporting ATPase subunit G [K02152]
* ATP6V0E1 (103005404): V-type H+-transporting ATPase subunit e [K02153]
* ATP6V0E2 (103006899): V-type H+-transporting ATPase subunit e [K02153]
* ATP6V0A2 (103002161): ATPase H+ transporting V0 subunit a2 [K02154]
* TCIRG1 (103010634): T-cell immune regulator 1, ATPase H+ transporting V0 subunit a3 [K02154]
* 103016593: V-type proton ATPase 116 kDa subunit a isoform 1-like [K02154]
* ATP6V0A1 (103019480): V-type proton ATPase 116 kDa subunit a isoform 1-like [K02154]
* ATP6V0A4 (103019646): ATPase H+ transporting V0 subunit a4 [K02154]
* ATP6V0C (103011540): V-type H+-transporting ATPase 16kDa proteolipid subunit [K02155]
* PIK3R1 (103007464): phosphoinositide-3-kinase regulatory subunit 1 [K02649]
* PIK3R3 (103008077): phosphoinositide-3-kinase regulatory subunit 3 [K02649]
* PIK3R2 (103009307): phosphoinositide-3-kinase regulatory subunit 2 [K02649]
* ATP6V0B (103001758): V-type H+-transporting ATPase 21kDa proteolipid subunit [K03661]
* ATP6AP1 (103019591): V-type H+-transporting ATPase S1 subunit [K03662]
* C3 (103011779): complement C3 [K03990]
* 103013990: mannose-binding protein A-like [K03991]
* MBL2 (103015776): mannose binding lectin 2 [K03991]
* CR1 (102998630): complement C3b/C4b receptor 1 (Knops blood group) [K04011]
* CD14 (103003188): CD14 molecule [K04391]
* RAC1 (103007995): ras-related C3 botulinum toxin substrate 1 (rho family, small GTP binding protein Rac1) [K04392]
* DCTN1 (103000962): dynactin 1 [K04648]
* THBS4 (102998613): thrombospondin 4 [K04659]
* THBS2 (102999752): thrombospondin 2 [K04659]
* COMP (103007252): cartilage oligomeric matrix protein [K04659]
* THBS3 (103007962): thrombospondin 3 [K04659]
* CFTR (103004581): cystic fibrosis transmembrane conductance regulator [K05031; EC 5.6.1.6]
* TLR1 (102997510): toll like receptor 1 [K05398]
* TAP1 (103011180): transporter 1, ATP binding cassette subfamily B member [K05653; EC 7.4.2.14]
* TAP2 (103012059): transporter 2, ATP binding cassette subfamily B member [K05654; EC 7.4.2.14]
* ACTG1 (103005004): actin gamma 1 [K05692]
* ACTB (103015338): actin beta [K05692]
* ITGB1 (103008019): integrin subunit beta 1 [K05719]
* SYK (103013608): spleen associated tyrosine kinase [K05855; EC 2.7.10.2]
* LOC103018708 (103018708): platelet glycoprotein 4-like [K06259]
* LOC103019875 (103019875): platelet glycoprotein 4-like [K06259]
* ITGAM (103004729): integrin subunit alpha M [K06461]
* LOC103008795 (103008795): low affinity immunoglobulin gamma Fc region receptor III-like [K06463]
* ITGB2 (103008120): integrin subunit beta 2 [K06464]
* LOC103009375 (103009375): low affinity immunoglobulin gamma Fc region receptor II-like [K06472]
* ITGA2 (103016586): integrin subunit alpha 2 [K06481]
* ITGA5 (103011640): integrin subunit alpha 5 [K06484]
* ITGAV (103000411): integrin subunit alpha V [K06487]
* ITGB3 (103005345): integrin subunit beta 3 [K06493]
* CD63 (103008839): CD63 molecule [K06497]
* LAMP2 (103002648): lysosomal associated membrane protein 2 [K06528]
* LAMP1 (103003292): lysosomal associated membrane protein 1 [K06528]
* MSR1 (103013329): macrophage scavenger receptor 1 [K06558]
* PLA2R1 (103008757): phospholipase A2 receptor 1 [K06560]
* MRC1 (103015292): mannose receptor, C type 1 [K06560]
* MRC2 (103018193): mannose receptor C type 2 [K06560]
* CD209 (103012833): CD209 molecule [K06563]
* ITGB5 (103010943): integrin subunit beta 5 [K06588]
* 103007740: BOLA class I histocompatibility antigen, alpha chain BL3-7-like [K06751]
* 103008230: BOLA class I histocompatibility antigen, alpha chain BL3-7-like [K06751]
* 103007035: DLA class II histocompatibility antigen, DR-1 beta chain-like [K06752]
* 103007535: DLA class II histocompatibility antigen, DR-1 beta chain-like [K06752]
* 103007833: HLA class II histocompatibility antigen, DR alpha chain-like [K06752]
* 103008197: HLA class II histocompatibility antigen, DO alpha chain-like [K06752]
* 103009822: HLA class II histocompatibility antigen, DM alpha chain-like [K06752]
* 103010705: HLA class II histocompatibility antigen, DM beta chain-like [K06752]
* 103012629: HLA class II histocompatibility antigen, DO beta chain-like [K06752]
* 103002153: putative V-set and immunoglobulin domain-containing-like protein IGHV4OR15-8-like [K06856]
* 103002419: putative V-set and immunoglobulin domain-containing-like protein IGHV4OR15-8-like [K06856]
* 103003240: putative V-set and immunoglobulin domain-containing-like protein IGHV4OR15-8-like [K06856]
* 103004077: putative V-set and immunoglobulin domain-containing-like protein IGHV4OR15-8-like [K06856]
* SEC61G (103016737): Sec61 translocon gamma subunit [K07342]
* TUBA4A (103007004): tubulin alpha 4a [K07374]
* 103007507: tubulin alpha-1D chain-like [K07374]
* TUBA8 (103011731): tubulin alpha 8 [K07374]
* TUBAL3 (103011769): tubulin, alpha-like 3 [K07374]
* 103018473: tubulin alpha-3 chain-like [K07374]
* TUBA1B (103018852): tubulin alpha 1b [K07374]
* 103019471: tubulin alpha-3 chain-like [K07374]
* TUBA1A (103019847): tubulin alpha 1a [K07374]
* TUBA1C (103020122): tubulin alpha 1c [K07374]
* 103020611: tubulin alpha-1B chain-like [K07374]
* 102997662: tubulin beta chain-like [K07375]
* TUBB2B (102999428): tubulin beta 2B class IIb [K07375]
* TUBB2B (102999698): tubulin beta 2A class IIa [K07375]
* TUBB6 (103001102): tubulin beta 6 class V [K07375]
* TUBB1 (103003706): tubulin beta 1 class VI [K07375]
* TUBB (103014346): tubulin beta class I [K07375]
* TUBB3 (103019192): tubulin beta 3 class III [K07375]
* TUBB4B (103020982): tubulin beta 4B class IVb [K07375]
* TUBB4A (103021095): tubulin beta 4A class IVa [K07375]
* RAC2 (103006132): ras-related C3 botulinum toxin substrate 2 (rho family, small GTP binding protein Rac2) [K07860]
* RAB27A (103005425): RAB27A, member RAS oncogene family [K07885]
* RAB27B (102997283): RAB27B, member RAS oncogene family [K07886]
* RAB5A (103004707): RAB5A, member RAS oncogene family [K07887]
* LOC102997545 (102997545): Ras-related protein Rab-5B [K07888]
* RAB5B (103013637): RAB5B, member RAS oncogene family [K07888]
* LOC130708731 (130708731): Ras-related protein Rab-5B [K07888]
* RAB5C (102999714): ras-related protein Rab-5C-like [K07889]
* 103013898: ras-related protein Rab-5C-like [K07889]
* RAB7A (103010288): RAB7A, member RAS oncogene family [K07897; EC 3.6.5.2]
* 103002418: ras-related protein Rab-7b-like [K07898]
* 103004928: ras-related protein Rab-7b-like [K07898]
* RAB7B (103007471): ras-related protein Rab-7b-like [K07898]
* 103020603: ras-related protein Rab-7b-like [K07898]
* LOC102999052 (102999052): cytochrome b-245 light chain-like [K08009]
* NCF2 (103008623): neutrophil cytosolic factor 2 [K08010]
* NCF1 (103021081): neutrophil cytosol factor 1-like [K08011]
* NCF4 (103009351): neutrophil cytosolic factor 4 [K08012]
* CANX (103012447): calnexin [K08054]
* CALR (103005982): calreticulin [K08057]
* PIK3R4 (102999939): phosphoinositide-3-kinase regulatory subunit 4 [K08333; EC 2.7.11.1]
* BECN1 (102999262): beclin-1-like [K08334]
* 103012872: beclin-1-like [K08334]
* BECN2 (103019765): beclin-2-like [K08334]
* ATG12 (103006638): autophagy related 12 [K08336]
* ATG7 (103010258): autophagy related 7 [K08337]
* ATG5 (103017051): autophagy related 5 [K08339]
* GABARAPL2 (102998079): GABA type A receptor associated protein like 2 [K08341]
* GABARAP (102999754): GABA type A receptor-associated protein [K08341]
* GABARAPL1 (103008527): GABA type A receptor associated protein like 1 [K08341]
* ATG4D (103003721): autophagy related 4D cysteine peptidase [K08342; EC 3.4.22.-]
* ATG4C (103007981): autophagy related 4C, cysteine peptidase [K08342; EC 3.4.22.-]
* ATG4A (103010466): autophagy related 4A cysteine peptidase [K08342; EC 3.4.22.-]
* ATG4B (103014394): autophagy related 4B cysteine peptidase [K08342; EC 3.4.22.-]
* ATG3 (103015585): autophagy related 3 [K08343]
* STX7 (103009573): syntaxin 7 [K08488]
* STX18 (103009176): syntaxin 18 [K08492]
* SNAP23 (103003936): synaptosome associated protein 23 [K08508]
* LOC103004260 (103004260): vesicle-associated membrane protein 7 [K08515]
* VAMP7 (103004320): vesicle-associated membrane protein 7-like [K08515]
* LOC103016173 (103016173): vesicle-associated membrane protein 712-like [K08515]
* SEC22B (103014522): vesicle-trafficking protein SEC22b-like [K08517]
* OLR1 (103009116): oxidized low density lipoprotein receptor 1 [K08763]
* SEC61B (103000171): Sec61 translocon beta subunit [K09481]
* LOC103010151 (103010151): protein transport protein Sec61 subunit beta-like [K09481]
* COLEC12 (103004472): collectin subfamily member 12 [K10062]
* COLEC11 (103010171): collectin subfamily member 11 [K10066]
* LOC103013544 (103013544): pulmonary surfactant-associated protein A-like [K10067]
* SFTPD (103014475): pulmonary surfactant-associated protein D-like [K10068]
* CLEC7A (103009595): C-type lectin domain family 7 member A [K10074]
* M6PR (103017814): mannose-6-phosphate receptor, cation dependent [K10089]
* FCN3 (102999775): ficolin [K10104]
* FCN2 (103003667): ficolin [K10104]
* LOC103005799 (103005799): ficolin [K10104]
* TLR2 (102998386): toll like receptor 2 [K10159]
* TLR4 (103015759): toll like receptor 4 [K10160]
* TLR6 (102998155): toll like receptor 6 [K10169]
* DYNC1H1 (103009418): dynein cytoplasmic 1 heavy chain 1 [K10413]
* DYNC2H1 (103011204): dynein cytoplasmic 2 heavy chain 1 [K10414]
* DYNC1I1 (103000166): dynein cytoplasmic 1 intermediate chain 1 [K10415]
* DYNC1I2 (103013168): dynein cytoplasmic 1 intermediate chain 2 [K10415]
* DYNC1LI1 (103003363): dynein cytoplasmic 1 light intermediate chain 1 [K10416]
* DYNC1LI2 (103012788): dynein cytoplasmic 1 light intermediate chain 2 [K10416]
* DYNC2LI1 (103011584): dynein cytoplasmic 2 light intermediate chain 1 [K10417]
* DYNLL2 (103006567): dynein light chain LC8-type 2 [K10418]
* 103007269: dynein light chain 1, cytoplasmic-like [K10418]
* DYNLL1 (103007487): dynein light chain LC8-type 1 [K10418]
* DYNLRB1 (103002980): dynein light chain roadblock-type 1 [K10419]
* DYNLRB2 (103012039): dynein light chain roadblock-type 2 [K10419]
* DYNLT3 (103009804): dynein light chain Tctex-type 3 [K10420]
* DYNLT1 (103012623): dynein light chain Tctex-type 1 [K10420]
* LOC103013081 (103013081): dynein light chain Tctex-type 1/3 [K10420]
* DCTN2 (103020327): dynactin subunit 2 [K10424]
* DCTN3 (103009212): dynactin subunit 3 [K10425]
* DCTN4 (103014230): dynactin subunit 4 [K10426]
* DCTN5 (103011966): dynactin subunit 5 [K10427]
* DCTN6 (103020858): dynactin subunit 6 [K10428]
* MAP1LC3B (103000704): microtubule associated protein 1 light chain 3 beta [K10435]
* MAP1LC3A (103015267): microtubule associated protein 1 light chain 3 alpha [K10435]
* MAP1LC3C (103019498): microtubule-associated proteins 1A/1B light chain 3C-like [K10435]
* MPO (103004965): myeloperoxidase [K10789; EC 1.11.2.2]
* SEC61A1 (103012399): Sec61 translocon alpha 1 subunit [K10956]
* SEC61A2 (103015508): Sec61 translocon alpha 2 subunit [K10956]
* ANPEP (103005236): alanyl aminopeptidase, membrane [K11140; EC 3.4.11.2]
* HGS (103007591): hepatocyte growth factor-regulated tyrosine kinase substrate [K12182]
* EEA1 (103008668): early endosome antigen 1 [K12478]
* FCGR2B (103008029): low affinity immunoglobulin gamma Fc region receptor II-like [K12560]
* NOS1 (103008209): nitric oxide synthase 1 [K13240; EC 1.14.13.39]
* STX4 (103000475): syntaxin 4 [K13502]
* VAMP2 (103015790): vesicle associated membrane protein 2 [K13504]
* VAMP3 (102997839): vesicle associated membrane protein 3 [K13505]
* STX12 (103019075): syntaxin 12 [K13813]
* CORO1A (103002323): coronin 1A [K13882]
* RILP (102999180): Rab interacting lysosomal protein [K13883]
* MARCO (103003917): macrophage receptor with collagenous structure [K13884]
* SCARB1 (103014321): scavenger receptor class B member 1 [K13885]
* LYZ (103016960): lysozyme [K13915; EC 3.2.1.17]
* ALB (103009618): albumin [K16141]
* ACTR1A (103013104): ARP1 actin-related protein 1 homolog A, centractin alpha [K16575]
* ACTR1B (103014746): ARP1 actin-related protein 1 homolog B, centractin beta [K16575]
* ACTR10 (102999424): actin-related protein 10 homolog [K16576]
* THBS1 (103019307): thrombospondin 1 [K16857]
* LTF (103001965): lactotransferrin [K17283; EC 3.4.21.-]
* ATG16L1 (103009923): autophagy related 16 like 1 [K17890]
* RUBCN (103013869): RUN and cysteine rich domain containing beclin 1 interacting protein [K19330]
* RABGEF1 (103015608): RAB guanine nucleotide exchange factor 1 [K20131]
* OSBPL2 (102998909): oxysterol binding protein like 2 [K20174]
* OSBPL1A (103003584): oxysterol binding protein like 1A [K20174]
* VPS11 (103016790): VPS11, CORVET/HOPS core subunit [K20179]
* VPS16 (103001380): VPS16, CORVET/HOPS core subunit [K20180]
* VPS18 (103009037): VPS18, CORVET/HOPS core subunit [K20181]
* VPS33A (103011583): VPS33A, CORVET/HOPS core subunit [K20182]
* VPS39 (103008610): VPS39, HOPS complex subunit [K20183]
* VPS41 (103014687): VPS41, HOPS complex subunit [K20184]
* MON1B (103013166): MON1 homolog B, secretory trafficking associated [K20195]
* MON1A (103013202): MON1 homolog A, secretory trafficking associated [K20195]
* ATG16L2 (103003557): autophagy related 16 like 2 [K20868]
* LCN2 (103001643): lipocalin 2 [K21129]
* UVRAG (103017499): UV radiation resistance associated [K21249]
* CYBB (103009523): cytochrome b-245 heavy chain-like [K21421; EC 1.-.-.-]
* HVCN1 (103018898): voltage-gated hydrogen channel 1 [K22644]
* DNM2 (103012443): dynamin 2 [K23484; EC 3.6.5.5]
* AZU1 (103017510): azurocidin 1 [K24665]
* BPI (102998497): bactericidal permeability-increasing protein [K25374]
* TIMD4 (103008568): T-cell immunoglobulin and mucin domain-containing protein 4 [K26936]
* CCZ1 (103004338): vacuolar fusion protein CCZ1 homolog [K27045]
* GAPVD1 (103018463): GTPase activating protein and VPS9 domains 1 [K27566]

This pathway is Phagosome - Balaenoptera acutorostrata scammoni (minke whale).
KEGG pathway bacu04145
Class: Cellular Processes > Transport and catabolism
